A KEGG organism pathway
Organism: Phyllostomus discolor (pale spear-nosed bat) (Eukaryotes > Animals > Mammals > Chiroptera)
The steps and any description are KEGG's general ones. This genome's genes are matched to them by orthology.

Interactions and regulation (reference wiring, genes placed by orthology):
  RSPO1 group (RSPO1, RSPO2, RSPO3, RSPO4) is linked to LGR4/LGR5/LGR6 (relation type not given).
  RSPO1 group inhibits RNF43 and ZNRF3.
  ZNRF3 inhibits FZD2 group (FZD2, FZD3, FZD4, FZD8, FZD5, FZD6, FZD7, FZD1, FZD10, FZD9).
  FZD2 group acts indirectly on DVL3/DVL1/DVL2.
  DVL3/DVL1/DVL2 inhibits GSK3B.
  DVL3/DVL1/DVL2 binds CSNK2A2/CSNK2A1/CSNK2B.
  GSK3B binds FRAT1/FRAT2.
  GSK3B inhibits CTNNB1 by phosphorylation.
  FRAT1/FRAT2 binds DVL3/DVL1/DVL2.
  CTNNB1 activates TCF7 group (TCF7, TCF7L1, TCF7L2, LEF1).
  TCF7 group induces expression of MYC, JUN, FOSL1, CCND1/CCND2/CCND3, PPARD and MMP7.
  RNF43 inhibits FZD2 group.
  PORCN activates WNT2B group (WNT2B, WNT2, WNT3, WNT3A, WNT4, WNT5A, WNT5B, WNT6, WNT7A, WNT7B, WNT8B, WNT8A, WNT9B, WNT9A, WNT10A, WNT10B, WNT11, WNT16, WNT1).
  WNT2B group activates FZD2 group and LRP5/LRP6.
  LRP5/LRP6 binds FZD2 group.
  CER1 inhibits WNT2B group.
  NOTUM inhibits WNT2B group.
  SFRP1 group (SFRP1, SFRP2, FRZB, SFRP4, SFRP5) inhibits WNT2B group and FZD2 group.
  CXXC4 inhibits DVL3/DVL1/DVL2.
  PRKACB/PRKACA binds PSEN1.
  PRKACB/PRKACA inhibits GSK3B.
  PRKACB/PRKACA phosphorylates CTNNB1.
  PSEN1 activates CTNNB1.
  CSNK1A1/114505513 [CSNK1A] binds AXIN1/AXIN2 and CTNNB1.
  AXIN1/AXIN2 binds 114513457 [CSNK1E], DVL3/DVL1/DVL2, GSK3B, APC/APC2 and CTNNB1.
  APC/APC2 binds CTNNB1 and DVL3/DVL1/DVL2.
  LZTS2 inhibits CTNNB1.
  MAP3K7 phosphorylates NLK.
  NLK inhibits TCF7 group by phosphorylation.
  CHD8 inhibits CTNNB1.
  RUVBL1 binds TCF7 group and CTNNB1.
  SMAD4 activates TCF7 group.
  CREBBP/EP300 binds TCF7 group.
  WIF1 inhibits WNT2B group.
  DKK2/DKK1 inhibits LRP5/LRP6.
  SOST inhibits LRP5/LRP6.
  BAMBI activates LRP5/LRP6 and FZD2 group by binding.
  BAMBI activates DVL3/DVL1/DVL2.
  APCDD1L/APCDD1 inhibits WNT2B group and LRP5/LRP6.
  NKD2/114488196 [NKD] activates DVL3/DVL1/DVL2.
  NKD2/114488196 [NKD] inhibits DVL3/DVL1/DVL2.
  DVL3/DVL1/DVL2 acts indirectly on RAC1/RAC2/RAC3.
  DVL3/DVL1/DVL2 binds VANGL1/VANGL2 and PRICKLE4 group (PRICKLE4, PRICKLE2, PRICKLE3, PRICKLE1).
  PRICKLE4 group binds VANGL1/VANGL2.
  RAC1/RAC2/RAC3 activates MAPK10/MAPK8/MAPK9.
  SENP2 inhibits DVL3/DVL1/DVL2.
  TP53 acts indirectly on SIAH1.
  SIAH1 binds CACYBP and CTNNB1.
  CACYBP binds SKP1/114508802 [SKP1].
  SKP1/114508802 [SKP1] binds TBL1X/TBL1XR1.
  TBL1X/TBL1XR1 binds APC/APC2.
  TBL1X/TBL1XR1 ubiquitinates CTNNB1.
  APC/APC2 binds SKP1/114508802 [SKP1].
  BTRC/FBXW11 ubiquitinates CTNNB1.
  BTRC/FBXW11 binds SKP1/114508802 [SKP1].
  SKP1/114508802 [SKP1] binds CUL1.
  CUL1 binds RBX1.
  CTNNBIP1 inhibits CTNNB1.
  MCC inhibits CCAR2.
  CCAR2 inhibits SIRT1.
  SIRT1 inhibits CTNNB1.
  SOX17 inhibits TCF7 group.
  CTBP1/CTBP2 inhibits TCF7 group.
  TLE3 group (TLE3, TLE1, TLE6, TLE2, TLE7, 114493155 [GRO]) inhibits TCF7 group.
  CTNND2 inhibits TCF7 group.
  RHOA/114502952 [RHOA] acts indirectly on MAPK10/MAPK8/MAPK9.
  RHOA/114502952 [RHOA] dissociates from DAAM1/DAAM2.
  RHOA/114502952 [RHOA] activates ROCK2.
  DAAM1/DAAM2 binds DVL3/DVL1/DVL2.
  WNT11 activates FZD2 group.
  FZD2 group binds GPC4, ROR1/ROR2 and RYK.
  INVS binds DVL3/DVL1/DVL2.
  WNT5A/WNT5B activates FZD2 group.
  FZD2 group acts indirectly on PLCB2 group (PLCB2, PLCB3, PLCB1, PLCB4).
  PLCB2 group is linked to CAMK2B group (CAMK2B, CAMK2G, CAMK2D, CAMK2A), PPP3CA group (PPP3CA, PPP3CB, PPP3CC, PPP3R1, PPP3R2) and PRKCA/PRKCB/PRKCG via Calcium cation.
  PPP3CA group dephosphorylates NFATC1 group (NFATC1, NFATC2, NFATC3, NFATC4).

Genes:
  PORCN (114505219): protein-serine O-palmitoleoyltransferase porcupine isoform X1 [K00181; EC 2.3.1.250]
  WNT2B (114488825): protein Wnt-2b [K00182]
  WNT2 (114508226): protein Wnt-2 [K00182]
  WNT3 (114502706): proto-oncogene Wnt-3 [K00312]
  WNT3A (114515231): protein Wnt-3a [K00312]
  WNT4 (114496757): protein Wnt-4 [K00408]
  WNT5A (114501285): protein Wnt-5a isoform X1 [K00444]
  WNT5B (114513012): protein Wnt-5b isoform X1 [K00444]
  WNT6 (114494424): protein Wnt-6 isoform X1 [K00445]
  WNT7A (114490486): protein Wnt-7a isoform X1 [K00572]
  WNT7B (114513331): protein Wnt-7b isoform X1 [K00572]
  WNT8B (114498019): protein Wnt-8b [K00714]
  WNT8A (114510401): protein Wnt-8a [K00714]
  WNT9B (114503816): protein Wnt-9b [K01064]
  WNT9A (114515244): protein Wnt-9a isoform X1 [K01064]
  WNT10A (114495160): LOW QUALITY PROTEIN: protein Wnt-10a [K01357]
  WNT10B (114514165): protein Wnt-10b [K01357]
  WNT11 (114499625): protein Wnt-11 [K01384]
  MMP7 (114500092): matrilysin [K01397; EC 3.4.24.23]
  WNT16 (114507813): protein Wnt-16 [K01558]
  CER1 (114512275): cerberus 1 [K01645]
  WIF1 (114513797): WNT inhibitory factor 1 [K01691]
  APC (114493533): adenomatous polyposis coli protein isoform X1 [K02085]
  APC2 (114502890): adenomatous polyposis coli protein 2 isoform X3 [K02085]
  CTNNB1 (114502148): catenin beta-1 [K02105]
  AXIN1 (114496332): axin-1 isoform X2 [K02157]
  DKK2 (114492637): dickkopf 1/2/4 [K02165]
  DKK1 (114496581): dickkopf 1/2/4 [K02165]
  SFRP1 (114508892): secreted frizzled-related protein 1 [K02166]
  SFRP2 (114504043): secreted frizzled-related protein 2 [K02176]
  SFRP4 (114507766): secreted frizzled-related protein 4 [K02185]
  SFRP5 (114497282): secreted frizzled-related protein 5 [K02222]
  FZD2 (114503439): frizzled-2 [K02235]
  FZD3 (114503070): frizzled-3 isoform X1 [K02329]
  DVL3 (114490455): segment polarity protein dishevelled homolog DVL-3 isoform X3 [K02353]
  DVL1 (114497866): segment polarity protein dishevelled homolog DVL-1 isoform X2 [K02353]
  DVL2 (114514992): segment polarity protein dishevelled homolog DVL-2 isoform X3 [K02353]
  FZD4 (114499235): frizzled-4 [K02354]
  FZD8 (114492780): frizzled-8 [K02375]
  FZD5 (114495243): frizzled-5 [K02375]
  FZD6 (114514729): frizzled-6 [K02376]
  FZD7 (114494227): frizzled-7 [K02432]
  FZD1 (114507693): frizzled-1 [K02432]
  TCF7 (114509934): transcription factor 7 isoform X1 [K02620]
  PRKCA (114502829): protein kinase C alpha type [K02677; EC 2.7.11.13]
  FZD10 (114489789): frizzled-10 [K02842]
  FZD9 (114512526): frizzled-9 [K02842]
  LRP5 (114498631): LOW QUALITY PROTEIN: low-density lipoprotein receptor-related protein 5 [K03068]
  LRP6 (114513733): low-density lipoprotein receptor-related protein 6 [K03068]
  FRAT1 (114495951): proto-oncogene FRAT1 [K03069]
  GSK3B (114490568): glycogen synthase kinase-3 beta isoform X1 [K03083; EC 2.7.11.26]
  114508802: LOW QUALITY PROTEIN: S-phase kinase-associated protein 1-like [K03094]
  SKP1 (114509558): S-phase kinase-associated protein 1 [K03094]
  FRAT2 (114497273): GSK-3-binding protein FRAT2 [K03096]
  CSNK2A2 (114488132): casein kinase II subunit alpha' isoform X1 [K03097; EC 2.7.11.1]
  CSNK2A1 (114505943): casein kinase II subunit alpha isoform X1 [K03097; EC 2.7.11.1]
  CSNK2B (114494606): casein kinase II subunit beta [K03115]
  WNT1 (114512643): proto-oncogene Wnt-1 [K03209]
  114488196: naked cuticle [K03213]
  NKD2 (114498902): naked cuticle [K03213]
  CXXC4 (114493091): CXXC-type zinc finger protein 4 isoform X1 [K03344]
  SENP2 (114491138): sentrin-specific protease 2 isoform X3 [K03345; EC 3.4.22.68]
  CUL1 (114508034): cullin-1 [K03347]
  BTRC (114496409): F-box/WD repeat-containing protein 1A isoform X3 [K03362]
  FBXW11 (114509949): F-box/WD repeat-containing protein 11 isoform X1 [K03362]
  RBX1 (114513192): E3 ubiquitin-protein ligase RBX1 [K03868; EC 2.3.2.32]
  LGR5 (114512777): leucine-rich repeat-containing G protein-coupled receptor 5 [K04308]
  LGR4 (114498614): leucine-rich repeat-containing G protein-coupled receptor 4 [K04309]
  PRKACB (114496184): cAMP-dependent protein kinase catalytic subunit beta isoform X1 [K04345; EC 2.7.11.11]
  PRKACA (114502442): cAMP-dependent protein kinase catalytic subunit alpha isoform X1 [K04345; EC 2.7.11.11]
  PPP3CA (114492341): serine/threonine-protein phosphatase 2B catalytic subunit alpha isoform isoform X1 [K04348; EC 3.1.3.16]
  PPP3CB (114497754): serine/threonine-protein phosphatase 2B catalytic subunit beta isoform isoform X4 [K04348; EC 3.1.3.16]
  PPP3CC (114503003): serine/threonine-protein phosphatase 2B catalytic subunit gamma isoform isoform X2 [K04348; EC 3.1.3.16]
  MYC (114514698): myc proto-oncogene protein [K04377]
  AXIN2 (114502601): axin-2 [K04385]
  RAC1 (114509515): ras-related C3 botulinum toxin substrate 1 isoform X1 [K04392]
  MAP3K7 (114493958): mitogen-activated protein kinase kinase kinase 7 isoform X1 [K04427; EC 2.7.11.25]
  MAPK10 (114492422): mitogen-activated protein kinase 10 isoform X1 [K04440; EC 2.7.11.24]
  MAPK8 (114496029): mitogen-activated protein kinase 8 [K04440; EC 2.7.11.24]
  MAPK9 (114509631): mitogen-activated protein kinase 9 isoform X2 [K04440; EC 2.7.11.24]
  NFATC1 (114506388): LOW QUALITY PROTEIN: nuclear factor of activated T-cells, cytoplasmic 1 [K04446]
  JUN (114496428): transcription factor AP-1 [K04448]
  TP53 (114515376): cellular tumor antigen p53 isoform X1 [K04451]
  NLK (114502295): serine/threonine-protein kinase NLK isoform X1 [K04468; EC 2.7.11.24]
  TCF7L1 (114499663): transcription factor 7-like 1 [K04490]
  TCF7L2 (114496676): transcription factor 7-like 2 isoform X12 [K04491]
  LEF1 (114492280): lymphoid enhancer-binding factor 1 isoform X1 [K04492]
  CTNNBIP1 (114497265): beta-catenin-interacting protein 1 (inhibitor of beta-catenin and Tcf-4) [K04493]
  CHD8 (114490291): chromodomain helicase DNA binding protein 8 [K04494; EC 5.6.2.-]
  SOX17 (114501849): transcription factor SOX-17 [K04495]
  CTBP1 (114489941): C-terminal-binding protein 1 isoform X2 [K04496; EC 1.1.1.428]
  CTBP2 (114496438): C-terminal-binding protein 2 isoform X2 [K04496; EC 1.1.1.428]
  TLE3 (114491390): groucho [K04497]
  TLE1 (114492652): groucho [K04497]
  114493155: groucho [K04497]
  TLE6 (114503614): groucho [K04497]
  TLE2 (114504304): groucho [K04497]
  TLE7 (118497831): groucho [K04497]
  CREBBP (114495032): CREB-binding protein [K04498; EC 2.3.1.48]
  EP300 (114512901): histone acetyltransferase p300 [K04498; EC 2.3.1.48]
  RUVBL1 (114506421): ruvB-like 1 isoform X1 [K04499; EC 5.6.2.4]
  SMAD4 (114506309): mothers against decapentaplegic homolog 4 isoform X1 [K04501]
  FOSL1 (114500639): fos-related antigen 1 [K04502]
  CCND1 (114500683): G1/S-specific cyclin-D1 [K04503]
  PPARD (114494629): peroxisome proliferator-activated receptor delta isoform X1 [K04504]
  PSEN1 (114492257): presenilin 1 [K04505; EC 3.4.23.-]
  SIAH1 (114488135): E3 ubiquitin-protein ligase SIAH1 isoform X1 [K04506; EC 2.3.2.27]
  CACYBP (114511981): calcyclin binding protein [K04507]
  TBL1X (114489880): transducin (beta)-like 1 [K04508]
  TBL1XR1 (114490838): transducin (beta)-like 1 [K04508]
  VANGL1 (114488832): vang-like [K04510]
  VANGL2 (114511825): vang-like [K04510]
  PRICKLE4 (114494971): prickle [K04511]
  PRICKLE2 (114501480): prickle [K04511]
  PRICKLE3 (114505072): prickle [K04511]
  PRICKLE1 (114512734): prickle [K04511]
  DAAM1 (114491407): disheveled-associated activator of morphogenesis 1 isoform X1 [K04512]
  DAAM2 (114494140): disheveled-associated activator of morphogenesis 2 isoform X1 [K04512]
  RHOA (114501483): transforming protein RhoA [K04513]
  114502952: transforming protein RhoA-like [K04513]
  CAMK2B (114490227): calcium/calmodulin-dependent protein kinase type II subunit beta isoform X1 [K04515; EC 2.7.11.17]
  CAMK2G (114497712): calcium/calmodulin-dependent protein kinase type II subunit gamma isoform X1 [K04515; EC 2.7.11.17]
  CAMK2D (114502936): calcium/calmodulin-dependent protein kinase type II subunit delta isoform X3 [K04515; EC 2.7.11.17]
  CAMK2A (114509628): calcium/calmodulin-dependent protein kinase type II subunit alpha isoform X1 [K04515; EC 2.7.11.17]
  CELSR1 (114513957): cadherin EGF LAG seven-pass G-type receptor 1 [K04600]
  CELSR2 (114488779): cadherin EGF LAG seven-pass G-type receptor 2 [K04601]
  CELSR3 (114501803): cadherin EGF LAG seven-pass G-type receptor 3 [K04602]
  ROR1 (114496377): inactive tyrosine-protein kinase transmembrane receptor ROR1 [K05122; EC 2.7.10.1]
  ROR2 (114512541): tyrosine-protein kinase transmembrane receptor ROR2 [K05123; EC 2.7.10.1]
  RYK (114501642): tyrosine-protein kinase RYK isoform X2 [K05128; EC 2.7.10.1]
  PLCB2 (114492321): 1-phosphatidylinositol 4,5-bisphosphate phosphodiesterase beta-2 [K05858; EC 3.1.4.11]
  PLCB3 (114499423): 1-phosphatidylinositol 4,5-bisphosphate phosphodiesterase beta-3 [K05858; EC 3.1.4.11]
  PLCB1 (114506463): 1-phosphatidylinositol 4,5-bisphosphate phosphodiesterase beta-1 isoform X1 [K05858; EC 3.1.4.11]
  PLCB4 (114506992): 1-phosphatidylinositol 4,5-bisphosphate phosphodiesterase beta-4 isoform X2 [K05858; EC 3.1.4.11]
  PPP3R1 (114498589): calcineurin subunit B type 1 isoform X1 [K06268]
  PPP3R2 (114512239): calcineurin subunit B type 2 [K06268]
  RAC2 (114513229): ras-related C3 botulinum toxin substrate 2 [K07860]
  RAC3 (114503040): ras-related C3 botulinum toxin substrate 3 isoform X1 [K07861]
  GPC4 (114504647): glypican-4 [K08110]
  LGR6 (114512246): leucine-rich repeat-containing G protein-coupled receptor 6 [K08399]
  114505513: casein kinase I-like [K08957; EC 2.7.11.1]
  CSNK1A1 (114509574): casein kinase I isoform X1 [K08957; EC 2.7.11.1]
  114513457: casein kinase I isoform X1 [K08960; EC 2.7.11.1]
  CCND2 (114514087): G1/S-specific cyclin-D2 [K10151]
  CCND3 (114494075): G1/S-specific cyclin-D3 isoform X1 [K10152]
  BAMBI (114492354): BMP and activin membrane-bound inhibitor [K10162]
  SIRT1 (114495975): NAD-dependent protein deacetylase sirtuin-1 isoform X1 [K11411; EC 2.3.1.286]
  RNF43 (114502877): E3 ubiquitin-protein ligase RNF43 [K15694; EC 2.3.2.27]
  ZNRF3 (114509283): E3 ubiquitin-protein ligase ZNRF3 [K16273; EC 2.3.2.27]
  SOST (114504132): sclerostin [K16834]
  NFATC2 (114506923): nuclear factor of activated T-cells, cytoplasmic 2 isoform X2 [K17332]
  NFATC3 (114488255): nuclear factor of activated T-cells, cytoplasmic 3 isoform X1 [K17333]
  NFATC4 (114491690): nuclear factor of activated T-cells, cytoplasmic 4 [K17334]
  ROCK2 (114498743): rho-associated protein kinase 2 isoform X1 [K17388; EC 2.7.11.39]
  RSPO1 (114497772): R-spondin 1 [K19471]
  INVS (114491580): inversin [K19626]
  PRKCB (114494685): LOW QUALITY PROTEIN: protein kinase C beta type [K19662; EC 2.7.11.13]
  PRKCG (114511158): protein kinase C gamma type [K19663; EC 2.7.11.13]
  NOTUM (114503485): palmitoleoyl-protein carboxylesterase NOTUM [K19882; EC 3.1.1.98]
  ANKRD6 (114495271): ankyrin repeat domain-containing protein 6 [K21435]
  CCN4 (114514438): CCN family member 4 [K22471]
  RSPO2 (114514499): R-spondin 2 [K23097]
  RSPO3 (114495145): R-spondin 3 [K23098]
  RSPO4 (114506094): R-spondin 4 [K23099]
  CBY1 (114512927): protein chibby 1 [K23402]
  CTNND2 (114501574): catenin delta-2 [K23491]
  SMAD3 (114491384): mothers against decapentaplegic homolog 3 [K23605]
  FRZB (114494668): secreted frizzled-related protein 3 [K25481]
  CCDC88C (114492975): protein Daple [K25811]
  APCDD1L (114506143): protein APCDD1 [K25812]
  APCDD1 (114506333): protein APCDD1 [K25812]
  CCAR2 (114502448): cell cycle and apoptosis regulator protein 2 [K25816]
  LZTS2 (114496476): leucine zipper putative tumor suppressor 2 [K26471]
  MCC (114493666): colorectal mutant cancer protein [K26734]

The pathway described above: Wnt signaling pathway - Phyllostomus discolor (pale spear-nosed bat)
KEGG pathway pdic04310
Class: Environmental Information Processing > Signal transduction
